Organism: Hymenobacter mucosus. Proteins placed by automatic annotation (unreviewed entries).

Sub-pathway: sn-glycerol 3-phosphate from glycerol
Step 1 of 1: glycerol kinase (EC 2.7.1.30). Genes: glpK (SAMN06269173_105239, A0A238YHM3)
  glycerol + ATP = sn-glycerol 3-phosphate + ADP + H(+) [RHEA:21644]

Pathway: glycerol degradation via glycerol kinase pathway (polyol metabolism) in Hymenobacter mucosus.
